MapMan bin: Redox homeostasis > thiol-based redox regulation > thioredoxin activities > atypical thioredoxin (ACHT)
Species: Chenopodium quinoa
Database: MapMan bin assignment (PLAZA 5.0)
Identifier: 10.4.3.5
Parent bin: Redox homeostasis > thiol-based redox regulation > thioredoxin activities

Genes assigned to this bin (6):
AUR62002387, AUR62021659, AUR62025891, LOC110700614, LOC110702888, LOC110738742
